One subsystem of EMBL GEMs Pseudomonas fulva 12 X, a genome-scale metabolic model of Pseudomonas fulva 12 X: 39 reactions and 42 genes.
The model file names no subsystems; reactions are grouped by the subsystem or pathway that their identifiers have in BiGG, VMH, KEGG or MetaCyc, so a group may be only a fragment of its pathway.

- N2-Acetyl-L-ornithine + H2O → Acetate + Ornithine in the cytosol. Acetylornithine deacetylase (EC 3.5.1.16), encoded by WP_013789634.1.
- Carbamoyl phosphate + Ornithine ⇌ L-Citrulline + H+ + Phosphate in the cytosol. Ornithine carbamoyltransferase (EC 2.1.3.3), encoded by WP_013792306.1 or WP_041706292.1.
- L-Aspartate + ATP + L-Citrulline → AMP + N(omega)-(L-Arginino)succinate + H+ + Diphosphate in the cytosol. Argininosuccinate synthase (EC 6.3.4.5), encoded by WP_013790449.1.
- N(omega)-(L-Arginino)succinate ⇌ L-Arginine + Fumarate in the cytosol. Argininosuccinate lyase (EC 4.3.2.1), encoded by WP_013789522.1.
- L-Arginine + H+ → Agmatine + CO2 in the cytosol. Arginine decarboxylase (EC 4.1.1.19), encoded by WP_013791358.1 or WP_013793081.1.
- L-Arginine + Pyruvate ⇌ L-Alanine + 2-Oxoarginine in the cytosol. L Arginine pyruvate transaminase (EC 2.6.1.84), encoded by WP_013789814.1.
- H+ + 2-Oxoarginine → CO2 + 4-Guanidinobutanal in the cytosol. Oxoarginine decarboxylase (EC 4.1.1.75), no gene assigned.
- H2O + NAD+ + 4-Guanidinobutanal → 2 H+ + NADH + 4 Guanidinobutanoate in the cytosol. 4 Guanidinobutanoate (EC 1.2.1.54), encoded by WP_013789811.1.
- H2O + 4 Guanidinobutanoate → 4-Aminobutanoate + Urea in the cytosol. 4-Guanidinobutanoate amidinohydrolase (EC 3.5.3.7), no gene assigned.
- 4-Aminobutanoate + 2-Oxoglutarate → L-Glutamate + Succinic semialdehyde in the cytosol. 4-aminobutyrate transaminase (EC 2.6.1.19), encoded by WP_013789348.1 or WP_013790207.1 or WP_013790381.1.
- Acetyl-CoA + L-Glutamate → N-Acetyl-L-glutamate + CoA + H+ in the cytosol. N-acetylglutamate synthase (EC 2.3.1.1), encoded by WP_013789635.1 or WP_013792641.1.
- N-Acetyl-L-glutamate + ATP → N-Acetyl-L-glutamyl 5-phosphate + ADP in the cytosol. Acetylglutamate kinase (EC 2.7.2.8), encoded by WP_013793381.1.
- N-Acetyl-L-glutamate 5-semialdehyde + NADP+ + Phosphate ⇌ N-Acetyl-L-glutamyl 5-phosphate + H+ + NADPH in the cytosol. N-acetyl-g-glutamyl-phosphate reductase (EC 1.2.1.38), encoded by WP_013790445.1.
- N2-Acetyl-L-ornithine + 2-Oxoglutarate ⇌ N-Acetyl-L-glutamate 5-semialdehyde + L-Glutamate in the cytosol. Acetylornithine transaminase (EC 2.6.1.11), encoded by WP_013790342.1 or WP_013792224.1.
- ATP + L-Glutamate → ADP + L-Glutamate 5-phosphate in the cytosol. Glutamate 5-kinase (EC 2.7.2.11), encoded by WP_013789843.1.
- L-Glutamate 5-phosphate + H+ + NADPH → L-Glutamate 5-semialdehyde + NADP+ + Phosphate in the cytosol. Glutamate-5-semialdehyde dehydrogenase (EC 1.2.1.41), encoded by WP_013792715.1.
- L-Glutamate 5-semialdehyde → 1-Pyrroline-5-carboxylate + H+ + H2O in the cytosol. L-glutamate 5-semialdehyde dehydratase (spontaneous), spontaneous (no gene).
- 1-Pyrroline-5-carboxylate + 2 H2O + NAD+ → L-Glutamate + H+ + NADH in the cytosol. 1-pyrroline-5-carboxylate dehydrogenase (EC 1.5.1.12), encoded by WP_013790658.1.
- L-Glutamate + 2-keto-4-methylthiobutyrate → 2-Oxoglutarate + L-Methionine in the cytosol. 2-keto-4-methylthiobutyrate transamination (EC 2.6.1.5, 2.6.1.57), encoded by WP_013789921.1 or WP_013792177.1.
- 2-Oxoglutarate + Ornithine → L-Glutamate + L-Glutamate 5-semialdehyde in the cytosol. Ornithine transaminase (EC 2.6.1.13), encoded by WP_013790342.1.
- 2-Oxoglutarate + Putrescine → 4-Aminobutanal + L-Glutamate in the cytosol. Putrescine Transaminase (EC 2.6.1.82), no gene assigned.
- 4-Aminobutanal + H2O + NAD+ → 4-Aminobutanoate + 2 H+ + NADH in the cytosol. Aminobutyraldehyde dehydrogenase (EC 1.2.1.3), encoded by WP_013789227.1 or WP_013791152.1 or WP_013791440.1.
- 2-Oxoglutarate + N2-Succinyl-L-ornithine → L-Glutamate + N2-Succinyl-L-glutamate 5-semialdehyde in the cytosol. Succinylornithine transaminase (EC 2.6.1.81), encoded by WP_013790342.1 or WP_013792224.1.
- H2O + NAD+ + N2-Succinyl-L-glutamate 5-semialdehyde → 2 H+ + NADH + N2-Succinyl-L-glutamate in the cytosol. Succinylglutamic semialdehyde dehydrogenase (EC 1.2.1.71), encoded by WP_013792221.1.
- H2O + N2-Succinyl-L-glutamate → L-Glutamate + Succinate in the cytosol. Succinylglutamate desuccinylase (EC 3.5.1.96), encoded by WP_013792218.1.
- 1-Pyrroline-5-carboxylate + 2 H+ + NADPH → NADP+ + L-Proline in the cytosol. Pyrroline-5-carboxylate reductase (EC 1.5.1.2), encoded by WP_013789433.1.
- FAD + L-Proline → 1-Pyrroline-5-carboxylate + FADH2 + H+ in the cytosol. Proline dehydrogenase (EC 1.5.99.8), encoded by WP_013790658.1.
- H2O + NAD+ + Succinic semialdehyde → 2 H+ + NADH + Succinate in the cytosol. Succinate-semialdehyde dehydrogenase (NAD) (EC 1.2.1.24), encoded by WP_013789347.1.
- H2O + NADP+ + Succinic semialdehyde → 2 H+ + NADPH + Succinate in the cytosol. Succinate-semialdehyde dehydrogenase (NADP) (EC 1.2.1.79), encoded by WP_013789225.1 or WP_013789347.1 or WP_013790208.1 or WP_013791440.1.
- L-Arginine + Succinyl-CoA → CoA + H+ + N2-Succinyl-L-arginine in the cytosol. Arginine succinyltransferase (EC 2.3.1.109), encoded by WP_013792222.1 and WP_013792223.1.
- 2 H+ + 2 H2O + N2-Succinyl-L-arginine → CO2 + 2 Ammonium + N2-Succinyl-L-ornithine in the cytosol. Succinylarginine dihydrolase (EC 3.5.3.23), encoded by WP_013792220.1.
- Ornithine → Ammonium + L-Proline in the cytosol. Ornithine cyclodeaminase (EC 4.3.1.12), encoded by WP_013789158.1.
- H+ + Ornithine → CO2 + Putrescine in the cytosol. Ornithine Decarboxylase (EC 4.1.1.17), encoded by WP_013789832.1.
- H2O + L-Prolinylglycine → Glycine + L-Proline in the cytosol. Aminopeptidase (pro-gly), encoded by WP_013790932.1 or WP_013792405.1.
- 2 ATP + L-Glutamine + H2O + Bicarbonate → 2 ADP + Carbamoyl phosphate + L-Glutamate + 2 H+ + Phosphate in the cytosol. Carbamoyl-phosphate synthase (glutamine-hydrolysing) (EC 6.3.5.5), encoded by WP_013792682.1 and WP_013792683.1.
- 5-Methylthio-D-ribose + ATP → ADP + H+ + 5-Methylthio-5-deoxy-D-ribose 1-phosphate in the cytosol. 5-methylthioribose kinase (EC 2.7.1.100), no gene assigned.
- 5-Methylthio-5-deoxy-D-ribose 1-phosphate ⇌ 5-Methylthio-5-deoxy-D-ribulose 1-phosphate in the cytosol. 5-methylthioribose-1-phosphate isomerase (EC 5.3.1.23), encoded by WP_013791117.1.
- 5-Methylthio-5-deoxy-D-ribulose 1-phosphate → H2O + 2,3-diketo-5-methylthio-1-phosphopentane in the cytosol. 5-Methylthio-5-deoxy-D-ribulose 1-phosphate dehydratase (EC 4.2.1.109), no gene assigned.
- 3 H2O + 2 NAD+ + 2,3-diketo-5-methylthio-1-phosphopentane → Formate + 4 H+ + 2 NADH + Phosphate + 2-keto-4-methylthiobutyrate in the cytosol. 2,3-diketo-5-methylthio-1-phosphopentane degradation reaction, no gene assigned.

Genes: WP_013789348.1, WP_013790207.1, WP_013790381.1, WP_013789227.1, WP_013791152.1, WP_013791440.1, WP_013793381.1, WP_013789635.1, WP_013792641.1, WP_013789634.1, WP_013790342.1, WP_013792224.1, WP_013790445.1, WP_013790932.1, WP_013792405.1, WP_013791358.1, WP_013793081.1, WP_013789522.1, WP_013790449.1, WP_013789814.1, WP_013792222.1, WP_013792223.1, WP_013792682.1, WP_013792683.1, WP_013792715.1, WP_013789811.1, WP_013789843.1, WP_013791117.1, WP_013792306.1, WP_041706292.1, WP_013789158.1, WP_013789832.1, WP_013790658.1, WP_013789433.1, WP_013792220.1, WP_013792218.1, WP_013792221.1, WP_013789347.1, WP_013789225.1, WP_013790208.1, WP_013789921.1, WP_013792177.1

Subsystem: Arginine and proline metabolism